Tetrahydrofolate interconversion in Sphingomonas alpina

Class: One-carbon metabolism. Proteins placed by automatic annotation (unreviewed entries).

Member: methylenetetrahydrofolate reductase (NADH) (EC 1.5.1.54); methylenetetrahydrofolate reductase [NAD(P)H] (EC 1.5.1.20). Genes: metF (H3Z74_11485, A0A7H0LPU1)
  (6S)-5-methyl-5,6,7,8-tetrahydrofolate + NAD(+) = (6R)-5,10-methylene-5,6,7,8-tetrahydrofolate + NADH + H(+) [RHEA:19821]
Member: formate--tetrahydrofolate ligase (EC 6.3.4.3). Genes: fhs (H3Z74_08790, A0A7H0LNH5)
  (6S)-5,6,7,8-tetrahydrofolate + formate + ATP = (6R)-10-formyltetrahydrofolate + ADP + phosphate [RHEA:20221]
Member: methylenetetrahydrofolate dehydrogenase (NADP(+)) (EC 1.5.1.5); methenyltetrahydrofolate cyclohydrolase (EC 3.5.4.9). Genes: folD (H3Z74_20125, A0A7H0LH25)
  (6R)-5,10-methylene-5,6,7,8-tetrahydrofolate + NADP(+) = (6R)-5,10-methenyltetrahydrofolate + NADPH [RHEA:22812]
  (6R)-5,10-methenyltetrahydrofolate + H2O = (6R)-10-formyltetrahydrofolate + H(+) [RHEA:23700]
